# Purine metabolism - Slackia exigua
KEGG pathway seig00230
Organism: Slackia exigua (Prokaryotes > Bacteria > Actinomycetota > Slackia)
Projected from a reference pathway through KEGG orthologs, so not all of it need apply to this organism.
Only part of this genome's gene assignments is listed here.
Class: Metabolism > Nucleotide metabolism

## Adenine ribonucleotide biosynthesis, IMP => ADP,ATP (module M00049, complete in this genome)
1. IMP => N6-(1,2-Dicarboxyethyl)-AMP. Reaction R01135.
2. N6-(1,2-Dicarboxyethyl)-AMP => AMP. N6-(1,2-Dicarboxyethyl)-AMP <=> Fumarate + AMP (R01083, EC 4.3.2.2). Catalysed by adenylosuccinate lyase: purB (M1L65_00305).
3. AMP <=> ADP. Reaction R00127 or R00333.
4. ADP <=> ATP. ATP + NDP <=> ADP + Nucleoside triphosphate (R00331, EC 2.7.4.6). Catalysed by nucleoside-diphosphate kinase: ndk (M1L65_05050).

## De novo purine biosynthesis, PRPP + glutamine => IMP (module M00048, partly present)
1. 5-Phospho-alpha-D-ribose 1-diphosphate + L-Glutamine => 5-Phosphoribosylamine. 5-Phosphoribosylamine + Diphosphate + L-Glutamate <=> L-Glutamine + 5-Phospho-alpha-D-ribose 1-diphosphate + H2O (R01072, EC 2.4.2.14). Catalysed by amidophosphoribosyltransferase: purF (M1L65_00805).
2. 5-Phosphoribosylamine => 5'-Phosphoribosylglycinamide. Reaction R04144.
3. 5'-Phosphoribosylglycinamide => 5'-Phosphoribosyl-N-formylglycinamide. 10-Formyltetrahydrofolate + 5'-Phosphoribosylglycinamide <=> Tetrahydrofolate + 5'-Phosphoribosyl-N-formylglycinamide (R04325, EC 2.1.2.2). Catalysed by phosphoribosylglycinamide formyltransferase 1: purN (M1L65_00815).
4. 5'-Phosphoribosyl-N-formylglycinamide => 2-(Formamido)-N1-(5'-phosphoribosyl)acetamidine. Reaction R04463.
5. 2-(Formamido)-N1-(5'-phosphoribosyl)acetamidine => Aminoimidazole ribotide. ATP + 2-(Formamido)-N1-(5'-phosphoribosyl)acetamidine <=> ADP + Orthophosphate + Aminoimidazole ribotide (R04208, EC 6.3.3.1). Catalysed by phosphoribosylformylglycinamidine cyclo-ligase: purM (M1L65_00810).
6. Aminoimidazole ribotide => 5-Carboxyamino-1-(5-phospho-D-ribosyl)imidazole. Reaction R07404.
7. 5-Carboxyamino-1-(5-phospho-D-ribosyl)imidazole <=> 1-(5-Phospho-D-ribosyl)-5-amino-4-imidazolecarboxylate. Reaction R07405.
8. 1-(5-Phospho-D-ribosyl)-5-amino-4-imidazolecarboxylate <=> 1-(5'-Phosphoribosyl)-5-amino-4-(N-succinocarboxamide)-imidazole. Reaction R04591.
9. 1-(5'-Phosphoribosyl)-5-amino-4-(N-succinocarboxamide)-imidazole <=> 1-(5'-Phosphoribosyl)-5-amino-4-imidazolecarboxamide. 1-(5'-Phosphoribosyl)-5-amino-4-(N-succinocarboxamide)-imidazole <=> Fumarate + 1-(5'-Phosphoribosyl)-5-amino-4-imidazolecarboxamide (R04559, EC 4.3.2.2). Catalysed by adenylosuccinate lyase: purB.
10. 1-(5'-Phosphoribosyl)-5-amino-4-imidazolecarboxamide => 1-(5'-Phosphoribosyl)-5-formamido-4-imidazolecarboxamide. 10-Formyltetrahydrofolate + 1-(5'-Phosphoribosyl)-5-amino-4-imidazolecarboxamide <=> Tetrahydrofolate + 1-(5'-Phosphoribosyl)-5-formamido-4-imidazolecarboxamide (R04560, EC 2.1.2.3). Catalysed by phosphoribosylaminoimidazolecarboxamide formyltransferase / IMP cyclohydrolase: purH (M1L65_00825).
11. 1-(5'-Phosphoribosyl)-5-formamido-4-imidazolecarboxamide <=> IMP. IMP + H2O <=> 1-(5'-Phosphoribosyl)-5-formamido-4-imidazolecarboxamide (R01127, EC 3.5.4.10). Catalysed by phosphoribosylaminoimidazolecarboxamide formyltransferase / IMP cyclohydrolase: purH.

## Guanine ribonucleotide biosynthesis, IMP => GDP,GTP (module M00050, partly present)
1. IMP => Xanthosine 5'-phosphate. Reaction R01130.
2. Xanthosine 5'-phosphate => GMP. ATP + Xanthosine 5'-phosphate + Ammonia <=> AMP + Diphosphate + GMP (R01230, EC 6.3.5.2). Catalysed by GMP synthase (glutamine-hydrolysing): guaA (M1L65_03485). Alternatively: ATP + Xanthosine 5'-phosphate + L-Glutamine + H2O <=> AMP + Diphosphate + GMP + L-Glutamate (R01231, EC 6.3.5.2). Catalysed by GMP synthase (glutamine-hydrolysing): guaA.
3. GMP <=> GDP. ATP + GMP <=> ADP + GDP (R00332, EC 2.7.4.8). Catalysed by guanylate kinase: gmk (M1L65_03890).
4. GDP <=> GTP. ATP + GDP <=> ADP + GTP (R00330, EC 2.7.4.6). Catalysed by nucleoside-diphosphate kinase: ndk.

## Further reactions
- Adenine => Hypoxanthine. Adenine + H2O <=> Hypoxanthine + Ammonia (R01244, EC 3.5.4.2). Catalysed by adenine deaminase: ade (M1L65_02285).
- Hypoxanthine => IMP. IMP + Diphosphate <=> Hypoxanthine + 5-Phospho-alpha-D-ribose 1-diphosphate (R01132, EC 2.4.2.8). Catalysed by hypoxanthine phosphoribosyltransferase: hpt (M1L65_01030).
- dADP <=> dATP. ATP + dADP <=> ADP + dATP (R01137, EC 2.7.4.6). Catalysed by nucleoside-diphosphate kinase: ndk.
- Xanthine => Xanthosine 5'-phosphate. Xanthosine 5'-phosphate + Diphosphate <=> Xanthine + 5-Phospho-alpha-D-ribose 1-diphosphate (R02142, EC 2.4.2.8). Catalysed by hypoxanthine phosphoribosyltransferase: hpt.
- ATP => AMP. ATP + H2O <=> AMP + Diphosphate (R00087, EC 3.6.1.9). Catalysed by nucleoside triphosphate diphosphatase: mazG (M1L65_00455).
- ATP => dATP. ATP + Formate <=> dATP + CO2 + H2O (R11634, EC 1.1.98.6). Catalysed by ribonucleoside-triphosphate reductase (formate): nrdD (M1L65_06525).
- Guanine => GMP. GMP + Diphosphate <=> Guanine + 5-Phospho-alpha-D-ribose 1-diphosphate (R01229, EC 2.4.2.8). Catalysed by hypoxanthine phosphoribosyltransferase: hpt.
- dGDP <=> dGTP. ATP + dGDP <=> ADP + dGTP (R01857, EC 2.7.4.6). Catalysed by nucleoside-diphosphate kinase: ndk.
- dGTP => dGMP. dGTP + H2O <=> dGMP + Diphosphate (R01855, EC 3.6.1.-). Catalysed by XTP/dITP diphosphohydrolase: rdgB (M1L65_05585).
- dGMP <=> dGDP. ATP + dGMP <=> ADP + dGDP (R02090, EC 2.7.4.8). Catalysed by guanylate kinase: gmk.
- N6-Succino-2-amino-2'-deoxyadenylate => dZMP. N6-Succino-2-amino-2'-deoxyadenylate <=> dZMP + Fumarate (R12851, EC 4.3.2.2). Catalysed by adenylosuccinate lyase: purB.
- dZMP => dZDP. dZMP + ATP <=> dZDP + ADP (R12852, EC 2.7.4.8). Catalysed by guanylate kinase: gmk.
- dZDP => dZTP. dZDP + ATP <=> dZTP + ADP (R12853, EC 2.7.4.6). Catalysed by nucleoside-diphosphate kinase: ndk.
- GTP => GMP. GTP + H2O <=> GMP + Diphosphate (R00426, EC 3.6.1.9). Catalysed by nucleoside triphosphate diphosphatase: mazG.
- Guanosine 3'-diphosphate 5'-triphosphate <=> Guanosine 3',5'-bis(diphosphate). Guanosine 3'-diphosphate 5'-triphosphate + H2O <=> Guanosine 3',5'-bis(diphosphate) + Orthophosphate (R03409, EC 3.6.1.11, 3.6.1.40). Catalysed by exopolyphosphatase / guanosine-5'-triphosphate,3'-diphosphate pyrophosphatase: M1L65_07250.
- GTP => dGTP. GTP + Formate <=> dGTP + CO2 + H2O (R11633, EC 1.1.98.6). Catalysed by ribonucleoside-triphosphate reductase (formate): nrdD.
- IDP <=> ITP. ATP + IDP <=> ADP + ITP (R00722, EC 2.7.4.6). Catalysed by nucleoside-diphosphate kinase: ndk.
- ITP => IMP. ITP + H2O <=> IMP + Diphosphate (R00720, EC 3.6.1.66). Catalysed by XTP/dITP diphosphohydrolase: rdgB; nucleoside triphosphate diphosphatase: mazG.
- XTP => Xanthosine 5'-phosphate. XTP + H2O <=> Xanthosine 5'-phosphate + Diphosphate (R02720, EC 3.6.1.66). Catalysed by XTP/dITP diphosphohydrolase: rdgB.
- dIDP <=> dITP. ATP + dIDP <=> ADP + dITP (R03530, EC 2.7.4.6). Catalysed by nucleoside-diphosphate kinase: ndk.
- dITP => 2'-Deoxyinosine 5'-phosphate. dITP + H2O <=> 2'-Deoxyinosine 5'-phosphate + Diphosphate (R03531, EC 3.6.1.66). Catalysed by XTP/dITP diphosphohydrolase: rdgB.

## Modules complete in this genome
- Adenine ribonucleotide biosynthesis, IMP => ADP,ATP (M00049)
